Organism: Oryza brachyantha
Source: MapMan bin assignment (PLAZA 5.0)

Genes assigned to this bin (1):
- OB03G11680

MapMan bin: RNA processing > mRNA silencing > miRNA pathway > DCL1-HYL1 miRNA biogenesis complex > endoribonuclease component DCL1
Identifier: 16.9.2.1.1
Parent bin: RNA processing > mRNA silencing > miRNA pathway > DCL1-HYL1 miRNA biogenesis complex
